Pinene, camphor and geraniol degradation - Parasphingorhabdus cellanae
KEGG pathway parj00907
Organism: Parasphingorhabdus cellanae (Prokaryotes > Bacteria > Alphaproteobacteria > Parasphingorhabdus)
Projected from a reference pathway through KEGG orthologs, so not all of it need apply to this organism.
Only part of this genome's gene assignments is listed here.
Class: Metabolism > Metabolism of terpenoids and polyketides

Reactions:
* Geranoyl-CoA => 3-(4-Methylpent-3-en-1-yl)pent-2-enedioyl-CoA. ATP + Geranoyl-CoA + HCO3- <=> ADP + Orthophosphate + 3-(4-Methylpent-3-en-1-yl)pent-2-enedioyl-CoA (R03494, EC 6.4.1.5). Catalysed by geranyl-CoA carboxylase alpha subunit: J4G78_10645; geranyl-CoA carboxylase beta subunit: J4G78_10635.
* 3-(4-Methylpent-3-en-1-yl)pent-2-enedioyl-CoA => 3-Hydroxy-3-(4-methylpent-3-en-1-yl)glutaryl-CoA. 3-Hydroxy-3-(4-methylpent-3-en-1-yl)glutaryl-CoA <=> 3-(4-Methylpent-3-en-1-yl)pent-2-enedioyl-CoA + H2O (R03493, EC 4.2.1.57). Catalysed by isohexenylglutaconyl-CoA hydratase: J4G78_10640.
* 3-Hydroxy-3-(4-methylpent-3-en-1-yl)glutaryl-CoA => 7-Methyl-3-oxo-6-octenoyl-CoA. 3-Hydroxy-3-(4-methylpent-3-en-1-yl)glutaryl-CoA <=> 7-Methyl-3-oxo-6-octenoyl-CoA + Acetate (R08090, EC 4.1.3.4). Catalysed by hydroxymethylglutaryl-CoA lyase: J4G78_12880, J4G78_12940.
* 7-Methyl-3-oxo-6-octenoyl-CoA => 5-Methylhex-4-enoyl-CoA. 7-Methyl-3-oxo-6-octenoyl-CoA + CoA <=> 5-Methylhex-4-enoyl-CoA + Acetyl-CoA (R08091, EC 2.3.1.16). Catalysed by acetyl-CoA acyltransferase: J4G78_09795, J4G78_13655, J4G78_16470.
* (2E)-5-Methylhexa-2,4-dienoyl-CoA => 3-Hydroxy-5-methylhex-4-enoyl-CoA. (2E)-5-Methylhexa-2,4-dienoyl-CoA + H2O <=> 3-Hydroxy-5-methylhex-4-enoyl-CoA (R08093, EC 4.2.1.17). Catalysed by enoyl-CoA hydratase: J4G78_15530; 3-hydroxyacyl-CoA dehydrogenase / enoyl-CoA hydratase / 3-hydroxybutyryl-CoA epimerase: J4G78_10625.
* 3-Hydroxy-5-methylhex-4-enoyl-CoA => 5-Methyl-3-oxo-4-hexenoyl-CoA. 3-Hydroxy-5-methylhex-4-enoyl-CoA + NAD+ <=> 5-Methyl-3-oxo-4-hexenoyl-CoA + NADH + H+ (R08094, EC 1.1.1.35). Catalysed by 3-hydroxyacyl-CoA dehydrogenase / enoyl-CoA hydratase / 3-hydroxybutyryl-CoA epimerase: J4G78_10625.
* 5-Methyl-3-oxo-4-hexenoyl-CoA => 3-Methylcrotonyl-CoA. 5-Methyl-3-oxo-4-hexenoyl-CoA + CoA <=> 3-Methylcrotonyl-CoA + Acetyl-CoA (R08095, EC 2.3.1.16). Catalysed by acetyl-CoA acyltransferase: J4G78_09795, J4G78_13655, J4G78_16470.
* cis-2-Methyl-5-isopropylhexa-2,5-dienoyl-CoA => 3-Hydroxy-2,6-dimethyl-5-methylene-heptanoyl-CoA. cis-2-Methyl-5-isopropylhexa-2,5-dienoyl-CoA + H2O <=> 3-Hydroxy-2,6-dimethyl-5-methylene-heptanoyl-CoA (R06411, EC 4.2.1.17). Catalysed by enoyl-CoA hydratase: J4G78_15530; 3-hydroxyacyl-CoA dehydrogenase / enoyl-CoA hydratase / 3-hydroxybutyryl-CoA epimerase: J4G78_10625.
* trans-2-Methyl-5-isopropylhexa-2,5-dienoyl-CoA => 3-Hydroxy-2,6-dimethyl-5-methylene-heptanoyl-CoA. trans-2-Methyl-5-isopropylhexa-2,5-dienoyl-CoA + H2O <=> 3-Hydroxy-2,6-dimethyl-5-methylene-heptanoyl-CoA (R06412, EC 4.2.1.17). Catalysed by enoyl-CoA hydratase: J4G78_15530; 3-hydroxyacyl-CoA dehydrogenase / enoyl-CoA hydratase / 3-hydroxybutyryl-CoA epimerase: J4G78_10625.
